MapMan bin: Nucleotide metabolism > deoxynucleotides > catabolism > deoxyguanidine triphosphatase (VEN4)
Species: Micromonas commoda
Database: MapMan bin assignment (PLAZA 5.0)
Identifier: 6.3.3.3
Parent bin: Nucleotide metabolism > deoxynucleotides > catabolism

Genes assigned to this bin (1):
- MCO11G698
